A KEGG organism pathway
Organism: Streptomyces tubercidicus (Prokaryotes > Bacteria > Actinomycetota > Streptomyces)
Projected from a reference pathway through KEGG orthologs, so not all of it need apply to this organism.

## Reaction sequence 1
(1) Phosphatidylethanolamine => Phosphatidyl-N-methylethanolamine. S-Adenosyl-L-methionine + Phosphatidylethanolamine <=> S-Adenosyl-L-homocysteine + Phosphatidyl-N-methylethanolamine (R02056, EC 2.1.1.17). Catalysed by phosphatidylethanolamine/phosphatidyl-N-methylethanolamine N-methyltransferase: STRTU_003109, STRTU_005709.
(2) Phosphatidyl-N-methylethanolamine => Phosphatidyl-N-dimethylethanolamine. S-Adenosyl-L-methionine + Phosphatidyl-N-methylethanolamine <=> S-Adenosyl-L-homocysteine + Phosphatidyl-N-dimethylethanolamine (R03424, EC 2.1.1.71). Catalysed by phosphatidylethanolamine/phosphatidyl-N-methylethanolamine N-methyltransferase: STRTU_003109, STRTU_005709.
(3) Phosphatidyl-N-dimethylethanolamine => Phosphatidylcholine. S-Adenosyl-L-methionine + Phosphatidyl-N-dimethylethanolamine <=> S-Adenosyl-L-homocysteine + Phosphatidylcholine (R01320, EC 2.1.1.71). Catalysed by phosphatidylethanolamine/phosphatidyl-N-methylethanolamine N-methyltransferase: STRTU_003109, STRTU_005709.

## Reaction sequence 2
(1) Phosphatidate => CDP-diacylglycerol. CTP + Phosphatidate <=> Diphosphate + CDP-diacylglycerol (R01799, EC 2.7.7.41). Catalysed by phosphatidate cytidylyltransferase: STRTU_001920.
(2) CDP-diacylglycerol => Phosphatidylserine. CDP-diacylglycerol + L-Serine <=> CMP + Phosphatidylserine (R01800, EC 2.7.8.8). Catalysed by CDP-diacylglycerol---serine O-phosphatidyltransferase: pssA (STRTU_001173).
(3) Phosphatidylserine => Phosphatidylethanolamine. Phosphatidylserine <=> Phosphatidylethanolamine + CO2 (R02055, EC 4.1.1.65). Catalysed by phosphatidylserine decarboxylase: STRTU_001172.

## Further reactions
  Phosphatidylcholine => Choline phosphate + 1,2-Diacyl-sn-glycerol. Phosphatidylcholine + H2O <=> 1,2-Diacyl-sn-glycerol + Choline phosphate (R01312, EC 3.1.4.3). Catalysed by phospholipase C: STRTU_001425, STRTU_002040, STRTU_003881.
  sn-Glycero-3-phosphocholine => sn-Glycerol 3-phosphate + Choline. sn-Glycero-3-phosphocholine + H2O <=> Choline + sn-Glycerol 3-phosphate (R01030, EC 3.1.4.46). Catalysed by glycerophosphoryl diester phosphodiesterase: STRTU_000488, STRTU_003095, STRTU_003397, STRTU_005451, STRTU_005871, STRTU_006095.
  sn-Glycerol 3-phosphate <=> Glycerone phosphate. sn-Glycerol 3-phosphate + NAD+ <=> Glycerone phosphate + NADH + H+ (R00842, EC 1.1.1.94). Catalysed by glycerol-3-phosphate dehydrogenase (NAD(P)+): STRTU_001975.
  1-Acyl-sn-glycerol 3-phosphate => Phosphatidate. Phosphatidate + CoA <=> 1-Acyl-sn-glycerol 3-phosphate + Acyl-CoA (R02241, EC 2.3.1.51). Catalysed by 1-acyl-sn-glycerol-3-phosphate acyltransferase: STRTU_000365, STRTU_005279, STRTU_005642, STRTU_005870.
  Glycerone phosphate => sn-Glycerol 1-phosphate. sn-Glycerol 1-phosphate + NAD+ <=> Glycerone phosphate + NADH + H+ (R05679, EC 1.1.1.261). Catalysed by glycerol-1-phosphate dehydrogenase [NAD(P)+]: STRTU_001031.
  Glycerone phosphate => sn-Glycerol 1-phosphate. sn-Glycerol 1-phosphate + NADP+ <=> Glycerone phosphate + NADPH + H+ (R05680, EC 1.1.1.261). Catalysed by glycerol-1-phosphate dehydrogenase [NAD(P)+]: STRTU_001031.
  sn-Glycerol 3-phosphate <=> Glycerone phosphate. sn-Glycerol 3-phosphate + NADP+ <=> Glycerone phosphate + NADPH + H+ (R00844, EC 1.1.1.94). Catalysed by glycerol-3-phosphate dehydrogenase (NAD(P)+): STRTU_001975.
  sn-Glycerol 3-phosphate <=> Glycerone phosphate. sn-Glycerol 3-phosphate + FAD <=> Glycerone phosphate + FADH2 (R00848, EC 1.1.5.3). Catalysed by glycerol-3-phosphate dehydrogenase: STRTU_000516, STRTU_004056, STRTU_005768.
  sn-Glycerol 3-phosphate => CDP-glycerol. CTP + sn-Glycerol 3-phosphate <=> Diphosphate + CDP-glycerol (R00856, EC 2.7.7.39). Catalysed by glycerol-3-phosphate cytidylyltransferase: STRTU_000260.
  Phosphatidylethanolamine => Ethanolamine phosphate + 1,2-Diacyl-sn-glycerol. Phosphatidylethanolamine + H2O <=> 1,2-Diacyl-sn-glycerol + Ethanolamine phosphate (R02052, EC 3.1.4.3). Catalysed by phospholipase C: STRTU_001425, STRTU_002040, STRTU_003881.
  sn-Glycero-3-phosphoethanolamine => Ethanolamine + sn-Glycerol 3-phosphate. sn-Glycero-3-phosphoethanolamine + H2O <=> Ethanolamine + sn-Glycerol 3-phosphate (R01470, EC 3.1.4.46). Catalysed by glycerophosphoryl diester phosphodiesterase: STRTU_000488, STRTU_003095, STRTU_003397, STRTU_005451, STRTU_005871, STRTU_006095.
  CDP-diacylglycerol => Phosphatidylglycerophosphate. CDP-diacylglycerol + sn-Glycerol 3-phosphate <=> CMP + Phosphatidylglycerophosphate (R01801, EC 2.7.8.5). Catalysed by CDP-diacylglycerol---glycerol-3-phosphate 3-phosphatidyltransferase: pgsA (STRTU_001807).
  Phosphatidylglycerol => 1,2-Diacyl-sn-glycerol + 1,2-Diacyl-sn-glycerol. Phosphatidylglycerol + H2O <=> 1,2-Diacyl-sn-glycerol + sn-Glycerol 3-phosphate (R02027, EC 3.1.4.3). Catalysed by phospholipase C: STRTU_001425, STRTU_002040, STRTU_003881.
  CDP-diacylglycerol + Phosphatidylglycerol => Cardiolipin. Phosphatidylglycerol + CDP-diacylglycerol <=> Cardiolipin + CMP (R02030, EC 2.7.8.41). Catalysed by cardiolipin synthase (CMP-forming): STRTU_006313.

The pathway described above: Glycerophospholipid metabolism - Streptomyces tubercidicus
KEGG pathway stud00564
Class: Metabolism > Lipid metabolism

## Modules complete in this genome
  Phosphatidylcholine (PC) biosynthesis, PE => PC (M00091)
  Phosphatidylethanolamine (PE) biosynthesis, PA => PS => PE (M00093)
